DTDP-L-rhamnose biosynthesis in Mycobacterium celatum

Class: Carbohydrate biosynthesis. Proteins placed by automatic annotation (unreviewed entries).

Member: dTDP-4-dehydrorhamnose 3,5-epimerase (EC 5.1.3.13). Genes: AWB95_08930 (A0A1X1RSJ8)
  dTDP-4-dehydro-6-deoxy-alpha-D-glucose = dTDP-4-dehydro-beta-L-rhamnose [RHEA:16969]
Other members. Genes: AWB95_16235 (A0A1X1RNK8)
